Lactobacillus gorillae strain KZ01(T)=JCM19575(T)=DSM28356(T) (Tjmoutinho/Lactobacillus): Nicotinate and nicotinamide metabolism
Organism: Limosilactobacillus gorillae
8 reactions and 8 genes.
The model file names no subsystems; reactions are grouped by the subsystem or pathway that their identifiers have in BiGG, VMH, KEGG or MetaCyc, so a group may be only a fragment of its pathway.

reaction | equation | compartment | EC | gene rule | PMID
Nicotinamide amidohydrolase | H2O + Nicotinamide → NH3 + Niacin | cytosol | 3.5.1.19, 3.5.1.4 | 1450649_._3_._peg_._1174 | -
Nicotinate D-ribonucleotide:diphosphate phosphoribosyltransferase | PPi + Nicotinate ribonucleotide ⇌ PRPP + Niacin | cytosol | 2.4.2.11 | 1450649_._3_._peg_._1175 or 1450649_._3_._peg_._513 | -
Nicotinate-nucleotide:pyrophosphate phosphoribosyltransferase (carboxylating) | H+ + PRPP + Quinolinate → CO2 + PPi + Nicotinate ribonucleotide | cytosol | 2.4.2.19 | 1450649_._3_._peg_._646 | -
ATP:nicotinamide-nucleotide adenylyltransferase | ATP + Nicotinate ribonucleotide ⇌ PPi + Deamido-NAD | cytosol | 2.7.7.1, 2.7.7.18 | 1450649_._3_._peg_._1361 or 1450649_._3_._peg_._1361 | -
deamido-NAD+:ammonia ligase (AMP-forming) | ATP + NH3 + Deamido-NAD → NAD + PPi + AMP + 2 H+ | cytosol | 6.3.1.5, 6.3.5.1 | 1450649_._3_._peg_._512 | -
ATP:N-ribosylnicotinamide 5'-phosphotransferase | ATP + N-Ribosylnicotinamide ⇌ ADP + H+ + Nicotinamide ribonucleotide | cytosol | 2.7.1.22 | 1450649_._3_._peg_._813 | -
ATP:nicotinamide-nucleotide adenylyltransferase | ATP + Nicotinamide ribonucleotide ⇌ NAD + PPi | cytosol | 2.7.7.1, 2.7.7.18 | 1450649_._3_._peg_._1361 | -
ATP:NAD+ 2'-phosphotransferase | ATP + NAD ⇌ NADP + ADP + H+ | cytosol | 2.7.1.23 | 1450649_._3_._peg_._891 | -

Genes: 1450649_._3_._peg_._646, 1450649_._3_._peg_._1174, 1450649_._3_._peg_._1361, 1450649_._3_._peg_._1175, 1450649_._3_._peg_._513, 1450649_._3_._peg_._813, 1450649_._3_._peg_._891, 1450649_._3_._peg_._512